Organism: Lepidopterella palustris CBS 459.81. Proteins placed by automatic annotation (unreviewed entries).

Sub-pathway: protoheme from protoporphyrin-IX
Step 1 of 1: protoporphyrin ferrochelatase (EC 4.98.1.1). Genes: K432DRAFT_327042 (A0A8E2ECA0)
  heme b + 2 H(+) = protoporphyrin IX + Fe(2+) [RHEA:22584]

Pathway: protoheme biosynthesis (porphyrin-containing compound metabolism) in Lepidopterella palustris CBS 459.81.
